XMP biosynthesis via de novo pathway in Fusarium ambrosium

Class: Purine metabolism. Proteins placed by automatic annotation (unreviewed entries).

Sub-pathway: XMP from IMP
Step 1 of 1: IMP dehydrogenase (EC 1.1.1.205). Genes: CDV31_002198 (A0A428UXB6)
  IMP + NAD(+) + H2O = XMP + NADH + H(+) [RHEA:11708]
